One subsystem of ATCC31280 (hongzhonglu/AlphaGEM), a genome-scale metabolic model of Actinosynnema pretiosum: 31 reactions and 42 genes.

reaction | equation | compartment | EC | gene rule | PMID
trans-4-Hydroxy-L-proline 2-epimerase | trans-4-Hydroxy-L-proline <=> cis-4-Hydroxy-D-proline | cytosol | 5.1.1.8 | 42197.4.peg.4908 | -
cis-4-Hydroxy-D-proline:oxygen oxidoreductase (deaminating) | cis-4-Hydroxy-D-proline + O2 => H+ + H2O2 + 1-Pyrroline-4-hydroxy-2-carboxylate | cytosol | 1.4.3.3 | 42197.4.peg.4912 or 42197.4.peg.4275 | -
Creatinine iminohydrolase | H+ + H2O + Creatinine <=> NH3 + N-Methylhydantoin | cytosol | 3.5.4.1, 3.5.4.21 | 42197.4.peg.5397 or 42197.4.peg.4066 or 42197.4.peg.3595 | -
1-Pyrroline-4-hydroxy-2-carboxylate aminohydrolase (decyclizing) | NH3 + 2,5-Dioxopentanoate => H+ + H2O + 1-Pyrroline-4-hydroxy-2-carboxylate | cytosol | 3.5.4.22 | 42197.4.peg.4909 or 42197.4.peg.4068 | -
gamma-glutamyl-gamma aminobutyric acid dehydrogenase | H2O + NADP + gamma-glutamyl-gamma-butyraldehyde => 2 H+ + NADPH + gamma-Glutamyl-GABA | cytosol | 1.2.1.- | 42197.4.peg.1660 or 42197.4.peg.200 | -
4-(Glutamylamino)butanoate amidohydrolase | H2O + gamma-Glutamyl-GABA <=> L-Glutamate + GABA | cytosol | 3.5.1.94 | 42197.4.peg.6616 | -
N2-succinyl-L-ornithine:2-oxoglutarate 5-aminotransferase | 2-Oxoglutarate + N2-Succinyl-L-ornithine <=> L-Glutamate + N-Succinyl-L-glutamate 5-semialdehyde | cytosol | 2.6.1.13, 2.6.1.81 | 42197.4.peg.3185 | -
ATP:L-glutamate 5-phosphotransferase | ATP + L-Glutamate <=> ADP + L-Glutamyl 5-phosphate | cytosol | 2.7.2.11 | 42197.4.peg.1186 | -
L glutamate 5 semialdehyde NADP 5 oxidoreductase phosphorylating | H+ + NADPH + L-Glutamyl 5-phosphate => NADP + Phosphate + L-Glutamate5-semialdehyde | cytosol | 1.2.1.41 | 42197.4.peg.1190 | -
L-glutamate 5-semialdehyde dehydratase (spontaneous) | L-Glutamate5-semialdehyde => H+ + H2O + 1-Pyrroline-5-carboxylate | cytosol | - | unknown gene | -
S 1 pyrroline 5 carboxylate NAD oxidoreductase | 2 H2O + NAD + 1-Pyrroline-5-carboxylate <=> H+ + NADH + L-Glutamate | cytosol | 1.5.1.12 | 42197.4.peg.3186 or 42197.4.peg.1075 | -
L-Ornithine:2-oxo-acid aminotransferase | 2-Oxoglutarate + Ornithine <=> L-Glutamate + L-Glutamate5-semialdehyde | cytosol | 2.6.1.13 | 42197.4.peg.3185 or 42197.4.peg.1586 | -
L-Glutamate 5-semialdehyde:NAD+ oxidoreductase | H2O + NAD + L-Glutamate5-semialdehyde => 2 H+ + NADH + L-Glutamate | cytosol | 1.2.1.88, 1.5.1.12 | 42197.4.peg.3186 or 42197.4.peg.1075 | -
L-Proline:NADP+ 5-oxidoreductase | NADP + L-Proline <=> 2 H+ + NADPH + 1-Pyrroline-5-carboxylate | cytosol | 1.5.1.2 | 42197.4.peg.6847 | -
L-Proline:NAD+ 5-oxidoreductase | NAD + L-Proline <=> 2 H+ + NADH + 1-Pyrroline-5-carboxylate | cytosol | 1.5.1.2 | 42197.4.peg.6847 | -
4-Guanidinobutanoate amidinohydrolase | H2O + 4-Guanidinobutanoate <=> Urea + GABA | cytosol | 3.5.3.7 | 42197.4.peg.31 or 42197.4.peg.526 or 42197.4.peg.5596 | -
L Arginine 4 aminobutanoate amidinotransferase | L-Arginine + GABA <=> Ornithine + 4-Guanidinobutanoate | cytosol | 2.1.4.1 | 42197.4.peg.5366 | -
L ornithine carboxy lyase putrescine forming | H+ + Ornithine => CO2 + Putrescine | cytosol | 4.1.1.17 | (42197.4.peg.5744 or 42197.4.peg.4406) or (42197.4.peg.6257 or 42197.4.peg.3346) | -
S-Adenosylmethioninamine:putrescine 3-aminopropyltransferase | Putrescine + S-Adenosylmethioninamine => H+ + 5-Methylthioadenosine + Spermidine | cytosol | 2.5.1.16 | 42197.4.peg.5745 or 42197.4.peg.1997 or 42197.4.peg.1755 | -
L ornithine ammonia lyase cyclizing L proline forming | Ornithine => NH3 + L-Proline | cytosol | 4.3.1.12 | 42197.4.peg.2650 or 42197.4.peg.3677 | -
proline racemase | L-Proline <=> D-Proline | cytosol | 5.1.1.4 | 42197.4.peg.4908 | -
D-Proline:oxygen oxidoreductase (deaminating) | O2 + D-Proline => H+ + H2O2 + 1-Pyrroline-2-carboxylate | cytosol | 1.4.3.3 | 42197.4.peg.4275 or 42197.4.peg.4912 | -
L-Arginine:glycine amidinotransferase | Glycine + L-Arginine <=> Ornithine + Glycocyamine | cytosol | 2.1.4.1 | 42197.4.peg.5366 | -
L arginine carboxy lyase agmatine forming | H+ + L-Arginine => CO2 + Agmatine | cytosol | 4.1.1.19 | 42197.4.peg.5744 or 42197.4.peg.4406 | -
N-Carbamoylputrescine amidohydrolase | 2 H+ + H2O + N-Carbamoylputrescine => CO2 + NH3 + Putrescine | cytosol | 3.5.1.53 | 42197.4.peg.2181 | -
trans 4 Hydroxy L proline acceptor oxidoreductase | trans-4-Hydroxy-L-proline + FAD <=> FADH2 + 3-Hydroxy-L-1-pyrroline-5-carboxylate | cytosol | 1.5.-.- | 42197.4.peg.1074 or 42197.4.peg.6850 | -
4-Aminobutyraldehyde:NAD+ oxidoreductase | H2O + NADP + 4-Aminobutanal => 2 H+ + NADPH + GABA | cytosol | 1.2.1.3 | 42197.4.peg.2879 or 42197.4.peg.3715 or 42197.4.peg.4871 or 42197.4.peg.6632 or 42197.4.peg.6216 or 42197.4.peg.1081 | -
4-aminobutanal:NAD+ 1-oxidoreductase | H2O + NAD + 4-Aminobutanal => 2 H+ + NADH + GABA | cytosol | 1.2.1.-, 1.2.1.19, 1.2.1.3 | (42197.4.peg.1081 or 42197.4.peg.6216 or 42197.4.peg.6632 or 42197.4.peg.4871 or 42197.4.peg.3715 or 42197.4.peg.2879) or (42197.4.peg.1660 or 42197.4.peg.200) | -
rxn05126 | H2O + NAD + gamma-glutamyl-gamma-butyraldehyde => 2 H+ + NADH + gamma-Glutamyl-GABA | cytosol | 1.2.1.- | 42197.4.peg.1660 or 42197.4.peg.200 | -
N2-succinyl-L-arginine iminohydrolase (decarboxylating) | 2 H+ + 2 H2O + N2-Succinyl-L-arginine => CO2 + 2 NH3 + N2-Succinyl-L-ornithine | cytosol | 2.6.1.69, 3.5.3.23 | 42197.4.peg.85 | -
L Arginine NADPH oxygen oxidoreductase N omega hydroxyarginine forming | H+ + NADPH + O2 + L-Arginine => H2O + NADP + N-(omega)-Hydroxyarginine | cytosol | 1.14.13.39 | 42197.4.peg.1294 | -

Subsystem: Arginine and proline metabolism